Regulon: LOC103840269 targets
Species: Brassica rapa
Database: PlantRegMap

Genes with the motif in their promoter (952):
LOC103862211, LOC103851021, LOC103832744, LOC103874362, LOC103868929, LOC103857032, LOC103828048, LOC103830113, LOC103827933, LOC103868718, LOC103864665, LOC103854216, LOC103843494, LOC103855257, LOC103839006, LOC103857974, LOC103873164, LOC103866143, LOC103839902, LOC103844606, LOC103829704, LOC103827902, LOC103847578, LOC103842033, LOC103847446,
LOC103832320, LOC103837929, LOC103830911, LOC103851941, LOC103848936, LOC103869532, LOC103862283, LOC103870909, LOC103859730, LOC103847326, LOC103869808, LOC103866024, LOC103861616, LOC103838150, LOC103847413, LOC103853098, LOC103831234, LOC103851415, LOC103864707, LOC103843901, LOC103869743, LOC103859976, LOC103864731, LOC103864242, LOC103851624,
LOC103834937, LOC103860247, LOC103848541, LOC103834160, LOC103832971, LOC103833975, LOC103836092, LOC103844685, LOC103853386, LOC103869639, LOC103827811, LOC103833063, LOC103851252, LOC103872180, LOC103860006, LOC103831557, LOC103864502, LOC103861694, LOC103865058, LOC103827855, LOC103838559, LOC103866053, LOC103864545, LOC103834608, LOC103838414,
LOC103828079, LOC103860765, LOC103852102, TRNAS-AGA, LOC103839733, LOC103837064, LOC103847827, LOC103867470, LOC103875456, LOC103850278, LOC103831705, LOC103834255, LOC103869793, LOC103849176, LOC103841973, LOC103871676, LOC103865513, LOC103862332, LOC103850527, LOC103871722, LOC103841917, LOC103855982, LOC103866355, LOC103856691, LOC103873741,
LOC103856488, LOC103842951, LOC103856370, LOC103864723, LOC103859733, LOC103874655, LOC103856729, LOC103862690, LOC103856089, LOC103840380, LOC103857973, LOC103850655, LOC103859994, LOC103834935, LOC103870794, LOC103851896, LOC103850860, LOC103838805, LOC103846605, LOC103850140, LOC103829806, LOC103862406, LOC103875196, LOC103844563, LOC103870501,
LOC103862606, LOC103872566, LOC103846558, LOC103861937, LOC103840572, LOC103841844, LOC103871962, LOC103830769, LOC103875125, LOC103868801, LOC103843573, LOC103868730, LOC103843202, LOC103838799, LOC103871030, LOC103839750, LOC103858048, LOC103848242, LOC103854127, LOC103872293, LOC103871402, LOC103848740, LOC103837092, LOC103867359, LOC103851087,
LOC103872040, LOC103832139, LOC103852297, LOC103865551, LOC103831115, LOC103863319, LOC103874383, LOC103829998, LOC103843570, LOC103864390, LOC103829593, LOC103827505, LOC103831800, LOC103836100, LOC103844407, LOC103865886, LOC103851702, LOC103869035, LOC103854897, LOC103851629, LOC103829437, LOC103834290, LOC103846124, LOC103871783, LOC103872544,
LOC103857344, LOC103865838, LOC103870517, LOC103861119, LOC103842690, LOC103847312, LOC103829307, LOC103870974, LOC103843389, LOC103866282, LOC103827871, LOC103859114, LOC103868219, LOC103848643, LOC103831572, LOC103864523, LOC103839956, LOC103844545, LOC103864306, LOC103871736, LOC103855966, LOC103868789, LOC103848087, LOC103869869, LOC103874313,
LOC103860531, LOC103870139, LOC103835919, LOC103875184, LOC103865463, LOC103849156, LOC103845630, LOC103869049, LOC103872502, LOC103855509, LOC103857238, LOC103845584, LOC103872772, LOC103870286, LOC103875279, LOC103853511, LOC103870173, LOC103835189, LOC103871407, LOC103861978, LOC103866083, LOC103869946, LOC103870516, LOC103845078, LOC103867955,
LOC103831865, LOC103836006, LOC103872276, LOC103873731, LOC103861227, LOC103874033, LOC103845669, LOC103867412, LOC103835761, LOC103873719, LOC103851033, LOC103857268, LOC103854970, LOC103870445, LOC103867233, LOC103837342, LOC103865703, LOC103859245, LOC103846890, LOC103847664, LOC103835706, LOC103855963, LOC103850888, LOC103846664, LOC103863574,
LOC103839764, LOC103857748, LOC103864475, LOC103828831, LOC103873360, LOC103851707, LOC103838100, LOC103861296, LOC103872478, LOC103872523, LOC103872300, LOC103829079, LOC103854829, LOC103854780, LOC103837126, LOC103870181, LOC103828167, LOC103829958, LOC103846680, LOC103858128, LOC103860196, LOC103864476, LOC103872747, LOC103836324, LOC103853667,
LOC103852723, LOC103854050, LOC103842157, LOC103842924, LOC103861851, LOC103868539, LOC103851422, LOC103843996, LOC103874998, LOC103827533, LOC103859040, LOC103846594, LOC103858784, LOC103840935, LOC103854111, LOC103839558, LOC103848092, LOC103846917, LOC103854160, LOC103835720, LOC103843459, LOC103844903, LOC103835749, LOC103841949, LOC103873117,
LOC103833668, LOC103871300, LOC103846194, LOC103857980, LOC103837585, LOC103869489, LOC103837470, LOC103851688, LOC103849526, LOC103867725, LOC103851139, LOC103863677, LOC103865236, LOC103853333, LOC103837655, LOC103830432, LOC103863593, LOC103847354, LOC103827614, LOC103852170, LOC103859700, LOC103853088, LOC103842683, LOC103858302, LOC103870175,
LOC103864243, LOC103857010, LOC103861183, LOC103833081, LOC103844535, LOC103829554, LOC103838397, LOC103843975, LOC103868441, LOC103855704, LOC103873476, LOC103870507, LOC103872109, LOC103859514, LOC103853939, LOC103828397, LOC103871479, LOC103860334, LOC103839073, LOC103849727, LOC103855166, LOC103857867, LOC103851940, LOC103832568, LOC103873792,
LOC103837486, LOC103875416, LOC103874919, LOC103857255, LOC103854006, LOC103874238, LOC103828159, LOC103873774, LOC103838729, LOC103834045, LOC103854711, LOC103830235, LOC103850952, LOC103850609, LOC103857107, LOC103838809, LOC103871029, LOC103847585, LOC103840606, LOC103861067, LOC103847993, LOC103840078, LOC103855366, LOC103848835, LOC103839297,
LOC103831646, LOC103865376, LOC103861132, LOC103865211, LOC103869415, LOC103871751, LOC103863029, LOC103832671, LOC103862417, LOC103851750, LOC103874777, LOC103848961, LOC103830672, LOC103870387, LOC103866477, LOC103841201, LOC103842292, LOC103830015, LOC103827860, LOC103842904, LOC103864818, LOC103852250, LOC103830323, LOC103864946, LOC103845652,
LOC103844121, LOC103865959, LOC103869754, LOC103845107, LOC103872518, LOC103845522, LOC103873527, LOC103838117, LOC103827982, LOC103862238, LOC103866755, LOC103829894, LOC103829393, LOC103872682, LOC103857591, LOC103846656, LOC103869429, LOC103865268, LOC103873789, LOC103870925, LOC103852004, LOC103828566, LOC103830851, LOC103850463, LOC103865031,
LOC103859184, LOC103852165, LOC103835866, LOC103838711, LOC103827538, LOC103867583, LOC103837933, LOC103837930, LOC103830074, LOC103874690, LOC103849797, LOC103833998, TRNAQ-CUG, LOC103839077, LOC103869299, LOC103846501, LOC103874751, LOC103867601, LOC103835788, LOC103832468, LOC103836465, LOC103830095, LOC103852105, LOC103863967, LOC103873092,
LOC103851079, LOC103842365, LOC103874240, LOC103842121, LOC103870152, LOC103833946, LOC103869065, LOC103863662, LOC103839057, LOC103855673, LOC103843410, LOC103846447, LOC103851557, LOC103830121, LOC103864461, LOC103843018, LOC103862811, LOC103828233, LOC103863886, LOC103843951, LOC103865880, LOC103843139, LOC103853199, LOC103860677, LOC103855508,
LOC103830391, LOC103853233, LOC103870178, LOC103837618, LOC103853914, LOC103871780, LOC103827672, LOC103868909, LOC103860377, LOC103854621, LOC103833640, LOC103854988, LOC103853449, TRNAK-CUU, LOC103863955, LOC103832267, LOC103834986, LOC103865036, LOC103837225, LOC103869278, LOC103846593, LOC103850166, LOC103830501, LOC103860624, LOC103863966,
LOC103857329, LOC103847414, LOC103844589, LOC103840685, LOC103873962, LOC103875226, LOC103870327, LOC103863196, LOC103872778, LOC103857657, LOC103869797, LOC103847216, LOC103836879, LOC103845267, LOC103873784, LOC103835907, LOC103859850, LOC103847466, LOC103845477, LOC103852736, LOC103863985, LOC103846577, LOC103865841, LOC103864778, LOC103859092,
LOC103854004, LOC103871060, LOC103848474, LOC103863270, LOC103854818, LOC103855272, LOC103862838, LOC103865779, LOC103869741, LOC103856031, LOC103849908, LOC103838585, LOC103827692, LOC103871117, TRNAH-GUG, LOC103845766, LOC103866746, LOC103843160, LOC103848277, LOC103870862, LOC103835062, LOC103845316, TRNAN-GUU, LOC103842537, LOC103867951,
LOC103830473, LOC103859563, LOC103874056, LOC103873416, LOC103862666, LOC103861846, LOC103868953, LOC103874092, LOC103846530, LOC103831450, LOC103862765, LOC103874396, LOC103837304, LOC103832812, LOC103871324, LOC103832748, LOC103846123, LOC103842192, LOC103864584, LOC103846871, LOC103872977, LOC103839749, LOC103841528, LOC103853399, LOC103858870,
LOC103842561, LOC103844650, LOC103837636, LOC103865532, LOC103847601, LOC103836245, LOC103859025, LOC103864973, LOC103851438, LOC103845028, LOC103869330, LOC103849901, LOC103827978, LOC103842907, LOC103857587, LOC103844516, LOC103855490, LOC103831404, LOC103847527, LOC103871835, LOC103844736, LOC103848049, LOC103832833, LOC103835742, LOC103843114,
LOC103853409, LOC103832535, LOC103868991, LOC103864118, LOC103830384, LOC103854012, LOC103870160, LOC103866493, LOC103844925, LOC103867016, LOC103857183, LOC103870813, LOC103867226, LOC103865442, LOC103872593, LOC103832697, LOC103874494, LOC103861595, LOC103862686, LOC103872137, LOC103848648, LOC103829697, LOC103871836, LOC103864585, LOC103856046,
LOC103868609, LOC103854162, LOC103853934, LOC103874292, LOC103872900, LOC103871032, LOC103860685, LOC103861436, LOC103871525, LOC103850283, LOC103870209, LOC103851773, LOC103859515, LOC103829714, LOC103836051, LOC103874479, LOC103874635, LOC103870938, LOC103863049, LOC103847033, LOC103837976, LOC103859103, LOC103830577, LOC103857096, LOC103839569,
LOC103867994, LOC103847230, LOC103849915, LOC103867469, LOC103872108, LOC103844448, LOC103862622, LOC103839361, LOC103836652, TRNAM-CAU, LOC103855075, LOC103870316, LOC103870788, LOC103831934, LOC103855046, LOC103850514, LOC103851381, LOC103856490, LOC103848225, LOC103872789, LOC103829991, LOC103842299, LOC103835456, LOC103863880, LOC103852064,
LOC103855141, LOC103849388, LOC103847762, LOC103869591, LOC103870854, LOC103869201, LOC103829468, LOC103874978, LOC103874791, LOC103836232, LOC103842105, LOC103870215, LOC103854906, LOC103869222, LOC103847281, LOC103872506, LOC103853908, LOC103859098, LOC103838526, LOC103837724, LOC103871838, LOC103865891, LOC103846874, LOC103845342, LOC103839679,
LOC103831421, LOC103870804, LOC103865084, LOC103828068, LOC103835787, LOC103855060, LOC103855044, LOC103852942, LOC103869645, LOC103862195, LOC103866805, LOC103847763, LOC103848962, LOC103858507, LOC103850014, LOC103842505, LOC103837305, LOC103839563, LOC103830639, LOC103839501, LOC103834319, LOC103860795, LOC103828135, LOC103866722, LOC103862033,
LOC103843178, LOC103868923, LOC103860535, LOC103840046, LOC103870326, LOC103836309, LOC103874718, LOC103874314, LOC103874584, LOC103864052, LOC103843988, LOC103850806, LOC103857325, LOC103865902, LOC103869979, LOC103871674, LOC103833509, LOC103846911, LOC103856662, LOC103861295, LOC103830926, LOC103850131, LOC103864482, LOC103872216, LOC103869996,
LOC103827739, LOC103843081, LOC103841644, LOC103873781, LOC103843690, LOC103849381, LOC103856688, LOC103854103, LOC103830994, LOC103843586, LOC103866964, LOC103843177, LOC103865368, LOC103864488, LOC103834492, LOC103848343, LOC103839233, LOC103857040, LOC103849762, LOC103845833, LOC103856990, LOC103832434, LOC103837756, LOC103837042, LOC103858708,
LOC103860064, LOC103864932, LOC103872084, LOC103832923, LOC103848797, LOC103866494, LOC103855377, LOC103851461, LOC103830823, LOC103868258, LOC103851649, LOC103857683, LOC103868590, LOC103867602, LOC103845963, LOC103853402, LOC103853368, LOC103854005, LOC103834703, LOC103872604, LOC103860689, LOC103870775, LOC103841238, LOC103871825, LOC103848360,
LOC103870090, LOC103864298, LOC103835344, LOC103833933, LOC103838890, LOC103864478, LOC103869868, LOC103855501, LOC103853822, LOC103861552, LOC103869351, LOC103866770, LOC103851233, LOC103867018, LOC103867912, LOC103845176, LOC103873904, LOC103827748, LOC103834368, LOC103851815, LOC103872866, LOC103866407, LOC103829572, LOC103838888, LOC103851296,
LOC103845057, LOC103869882, LOC103865538, LOC103872703, LOC103842119, LOC103841724, LOC103863281, LOC103847206, LOC103827708, LOC103840247, LOC103827632, LOC103841023, LOC103845975, LOC103836516, LOC103859519, LOC103870282, LOC103835517, LOC103864674, LOC103867931, LOC103828195, LOC103849226, LOC103846039, LOC103867279, LOC103863623, LOC103839978,
LOC103857155, LOC103872684, LOC103863059, LOC103853179, LOC103874955, LOC103831306, LOC103870926, LOC103851675, LOC103854095, LOC103870817, LOC103834412, LOC103848449, LOC103863963, LOC103843167, LOC103855846, LOC103851065, LOC103856820, LOC103866440, LOC103874143, LOC103841558, LOC103866551, LOC103870189, LOC103851098, LOC103842293, LOC103828278,
LOC103844022, LOC103829384, LOC103835453, LOC103853435, LOC103851895, LOC103873256, LOC103866823, LOC103859797, LOC103842161, LOC103850765, LOC103870360, LOC103842796, LOC103828226, LOC103846579, LOC103846236, LOC103872755, LOC103868732, LOC103863908, LOC103863377, LOC103862855, LOC103838801, LOC103836374, LOC103854964, LOC103848588, LOC103851407,
LOC103874862, LOC103853211, LOC103862506, LOC103846105, LOC103861513, LOC103851022, LOC103866182, LOC103851655, LOC103829659, LOC103867455, LOC103846774, LOC103836706, TRNAA-UGC, LOC103845486, LOC103869625, LOC103844240, LOC103831356, LOC103838432, LOC103860599, LOC103867051, LOC103840721, LOC103854774, LOC103856268, LOC103867431, LOC103827650,
LOC103849862, LOC103849803, LOC103873745, LOC103867162, LOC103874929, LOC103844592, LOC103833590, LOC103870198, LOC103868453, LOC103831744, LOC103871884, LOC103869659, TRNAR-CCU, LOC103833341, LOC103839268, LOC103838505, LOC103871781, LOC103853531, LOC103860152, LOC103854008, LOC103841248, LOC103873082, LOC103864116, LOC103857240, LOC103842201,
LOC103845772, LOC103865552
